Pentose phosphate pathway in Xylella fastidiosa M23

Class: Carbohydrate degradation. Proteins placed by automatic annotation (unreviewed entries).

Sub-pathway: D-ribose 5-phosphate from D-ribulose 5-phosphate (non-oxidative stage)
Step 1 of 1: ribose-5-phosphate isomerase (EC 5.3.1.6). Genes: rpiA (XfasM23_0842, B2IAJ9)
  aldehydo-D-ribose 5-phosphate = D-ribulose 5-phosphate [RHEA:14657]

Sub-pathway: D-ribulose 5-phosphate from D-glucose 6-phosphate (oxidative stage)
Step 1 of 3: glucose-6-phosphate dehydrogenase (NADP(+)) (EC 1.1.1.49); glucose-6-phosphate dehydrogenase [NAD(P)(+)] (EC 1.1.1.363). Genes: zwf (XfasM23_0338, B2I7R0)
  D-glucose 6-phosphate + NADP(+) = 6-phospho-D-glucono-1,5-lactone + NADPH + H(+) [RHEA:15841]
Step 2 of 3: 6-phosphogluconolactonase (EC 3.1.1.31). Genes: pgl (XfasM23_0336, B2I7Q8)
  6-phospho-D-glucono-1,5-lactone + H2O = 6-phospho-D-gluconate + H(+) [RHEA:12556]
